CTP biosynthesis via de novo pathway in Ferriphaselus amnicola

Class: Pyrimidine metabolism. Proteins placed by automatic annotation (unreviewed entries).

Sub-pathway: UDP from UMP (UMPK route)
Step 1 of 1: UMP kinase (EC 2.7.4.22). Genes: pyrH (OYT1_ch0360, A0A2Z6G960)
  UMP + ATP = UDP + ADP [RHEA:24400]

Sub-pathway: CTP from UDP
Step 2 of 2: CTP synthase (glutamine hydrolyzing) (EC 6.3.4.2). Genes: pyrG (OYT1_ch1526, A0A2Z6GCB7)
  UTP + L-glutamine + ATP + H2O = CTP + L-glutamate + ADP + phosphate + 2 H(+) [RHEA:26426]
  L-glutamine + H2O = L-glutamate + NH4(+) [RHEA:15889]
  UTP + NH4(+) + ATP = CTP + ADP + phosphate + 2 H(+) [RHEA:16597]
